Organism: Candidatus Venteria ishoeyi. Proteins placed by automatic annotation (unreviewed entries).

Sub-pathway: ppGpp from GDP
Step 1 of 1: guanosine-3',5'-bis(diphosphate) 3'-diphosphatase (EC 3.1.7.2). Genes: spoT (MBHS_03700, A0A1H6FFJ8)
  guanosine 3',5'-bis(diphosphate) + H2O = GDP + diphosphate + H(+) [RHEA:14253]

Pathway: ppGpp biosynthesis (purine metabolism) in Candidatus Venteria ishoeyi.
